Target: Rbpj
Organism: Rattus norvegicus (translated from human by orthology)
Identifier: A0A8I5ZUF4

Regulation collected from pathway and interaction resources:
Notch1 (Neurogenic locus notch homolog protein 1) activates Rbpj [BioGRID, Cui2007, DIP, ELM, HINT, HPRD, IntAct, Lit-BM-17, NetPath, SIGNOR, SPIKE, SignaLink3, Wang; PMID 11511084, 12644465, 22143792, 30967258, 33010171, 17284587, 19907488, 22325781, 16530045, 20028974, 10713164, 16530044, 17573339, 20972443, 21475249, 23022380, 26496610, 31690634, 33961781, 9111040, 10637481, 8749394, 11390662, 11997524, 17526737, 17636029, 19800882, 21820430, 22100894, 23103515, 25609649, 26033182, 26186194, 12370315, 19165418, 16713569, 18988627, 21071413, 23331499, 9032325]
Maml1 activates Rbpj [HINT, HPRD, Lit-BM-17, NetPath, SIGNOR, SPIKE, Wang; PMID 12370315, 16530044, 17284587, 19907488, 20972443, 21475249, 22325781, 23022380, 26496610, 33961781, 11997524, 25609649, 26186194, 12644465, 11101851, 16921404, 17145710]
A6K3C8 activates Rbpj [BioGRID, Cui2007, HINT, HPRD, Lit-BM-17, NetPath, SPIKE, SignaLink3, Wang; PMID 9032325, 26496610, 33961781, 25609649, 26186194, 11518718, 12370315, 23331499]
Ncor2 inhibits Rbpj [BioGRID, CancerCellMap, Cui2007, HINT, HPRD, IntAct, Lit-BM-17, NetPath, SPIKE, Wang; PMID 11509665, 9694793, 10713164, 11404076, 21475249, 17145710, 18391971]
Notch3 activates Rbpj [Cui2007, HINT, HPRD, NetPath, SIGNOR, SPIKE, SignaLink3, Wang; PMID 25356737, 33961781, 11404076, 11518718, 12370315, 23331499]
Spen inhibits Rbpj [BioGRID, CancerCellMap, Cui2007, HINT, HPRD, IntAct, NetPath, SIGNOR, SPIKE, Wang; PMID 12374742, 12594956, 21102556, 33961781, 16713569]
A0A8I5ZP60 activates Rbpj [CancerCellMap, Cui2007, HINT, HPRD, KEGG-MEDICUS, Lit-BM-17, NetPath, SPIKE, SignaLink3, Wang; PMID 10713164, 10644367, 17145710, 23331499]
A6KTE6 activates Rbpj [Cui2007, HPRD, NetPath, SPIKE, SignaLink3, Wang; PMID 11518718, 12370315, 14701863, 23331499]
Fhl1 inhibits Rbpj [BioGRID, Cui2007, HPRD, NetPath, SIGNOR, Wang; PMID 24952875, 15710417, 14999091, 9418910]
Bhlhe41 activates Rbpj [SignaLink3; PMID 12374742, 23331499]
Hes1 (Transcription factor HES-1) inhibits Rbpj [BioGRID, SIGNOR; PMID 19866488, 16682003]
Ltc4s (Leukotriene C4 synthase) activates Rbpj [SignaLink3; PMID 18758483, 23331499]
Ncor1 inhibits Rbpj [CancerCellMap, Cui2007, HPRD, NetPath, SPIKE, Wang; PMID 9694793, 18391971]
Rita1 (RBPJ-interacting and tubulin-associated protein 1) inhibits Rbpj [IntAct, Lit-BM-17, SIGNOR; PMID 21102556, 25609649]
Rita1l1 inhibits Rbpj [IntAct, Lit-BM-17, SIGNOR; PMID 21102556, 25609649]
A0A8I6GKJ4 activates Rbpj [SIGNOR; PMID 21871448]
A6HG06 inhibits Rbpj [SIGNOR; PMID 23132247]
A6JJR8 inhibits Rbpj [PhosphoSite, SIGNOR, iPTMnet; PMID 22302987]
Cir1 (Corepressor of RBPJ and splicing regulator) inhibits Rbpj [CancerCellMap, Cui2007, HPRD, NetPath, SPIKE, Wang; PMID 9874765]
Hdac1 (Histone deacetylase 1) inhibits Rbpj [HPRD, NetPath, Wang; PMID 9694793]
Kat2b activates Rbpj [HPRD, Lit-BM-17, Wang; PMID 10747963]
Maml2 activates Rbpj [Cui2007, NetPath, Wang; PMID 12370315]
Maml3 activates Rbpj [NetPath, Wang; PMID 12370315]
Mapk8ip1 inhibits Rbpj [SIGNOR; PMID 20508646]
Signalling regulators without a cited paper, each inhibits Rbpj: A6KID6, Ctbp1 [Wang]
Signalling regulators without a cited paper, each activates Rbpj: Crebbp, Ep300, Kat2a [Wang]
A6IHU9 induces transcription of Rbpj [PAZAR, Pavlidis2021, ReMap, DoRothEA confidence B; PMID 21532573]
Binding partners, no direction known: Atxn1 [IntAct, Lit-BM-17; PMID 21475249]; Atxn1l [IntAct, Lit-BM-17; PMID 21475249]; Fbxo42 [HINT, IntAct; PMID 33961781, 36129980, 25609649]; Ncoa2 [Cui2007, Wang]; Rbpj [HINT, NetPath; PMID 31690634, 10713164, 12370315, 12374742, 12644465, 9694793]; Snd1 [BioGRID, HINT, HPRD, Lit-BM-17; PMID 9874765, 10644367, 7651391]; Tp53 [DIP, IntAct; PMID 26302407]